# Lipoic acid metabolism - Pseudoduganella armeniaca
KEGG pathway masz00785
Organism: Pseudoduganella armeniaca (Prokaryotes > Bacteria > Betaproteobacteria > Pseudoduganella)
The steps and any description are KEGG's general ones. This genome's genes are matched to them by orthology.
Class: Metabolism > Metabolism of cofactors and vitamins

## Pyruvate oxidation, pyruvate => acetyl-CoA (module M00307, complete in this genome)
1) Pyruvate + Thiamin diphosphate => 2-(alpha-Hydroxyethyl)thiamine diphosphate. Pyruvate + Thiamin diphosphate <=> 2-(alpha-Hydroxyethyl)thiamine diphosphate + CO2 (R00014, EC 1.2.4.1). Catalysed by pyruvate dehydrogenase E1 component: aceE (C9I28_23530).
2) 2-(alpha-Hydroxyethyl)thiamine diphosphate + Enzyme N6-(lipoyl)lysine <=> [Dihydrolipoyllysine-residue acetyltransferase] S-acetyldihydrolipoyllysine + Thiamin diphosphate (R03270, EC 1.2.4.1). Catalysed by pyruvate dehydrogenase E1 component: aceE.
3) [Dihydrolipoyllysine-residue acetyltransferase] S-acetyldihydrolipoyllysine => Acetyl-CoA + Enzyme N6-(dihydrolipoyl)lysine. Acetyl-CoA + Enzyme N6-(dihydrolipoyl)lysine <=> CoA + [Dihydrolipoyllysine-residue acetyltransferase] S-acetyldihydrolipoyllysine (R02569, EC 2.3.1.12). Catalysed by pyruvate dehydrogenase E2 component (dihydrolipoyllysine-residue acetyltransferase): aceF (C9I28_23525).
* Alternative to steps 1-3: Pyruvate => Acetyl-CoA. Pyruvate + CoA + NAD+ <=> Acetyl-CoA + CO2 + NADH + H+ (R00209, EC 1.2.1.104). Catalysed by pyruvate dehydrogenase E1 component: aceE; dihydrolipoyl dehydrogenase: C9I28_00745, lpdA (C9I28_21320), lpdA (C9I28_23520); pyruvate dehydrogenase E2 component (dihydrolipoyllysine-residue acetyltransferase): aceF.
4) Enzyme N6-(dihydrolipoyl)lysine <=> Enzyme N6-(lipoyl)lysine. Enzyme N6-(dihydrolipoyl)lysine + NAD+ <=> Enzyme N6-(lipoyl)lysine + NADH + H+ (R07618, EC 1.8.1.4). Catalysed by dihydrolipoyl dehydrogenase: C9I28_00745, lpdA.

## Lipoic acid biosynthesis, plants and bacteria, octanoyl-ACP => dihydrolipoyl-E2/H (module M00881, complete in this genome)
1) Octanoyl-[acp] => [Lipoyl-carrier protein E2]-N6-octanoyl-L-lysine. Octanoyl-[acp] + Lipoyl-carrier protein E2 <=> [Lipoyl-carrier protein E2]-N6-octanoyl-L-lysine + Acyl-carrier protein (R12427, EC 2.3.1.181). Catalysed by lipoyl(octanoyl) transferase: C9I28_01380.
2) [Lipoyl-carrier protein E2]-N6-octanoyl-L-lysine => Enzyme N6-(dihydrolipoyl)lysine. [Lipoyl-carrier protein E2]-N6-octanoyl-L-lysine + [Fe-S] cluster scaffold protein carrying a [4Fe-4S]2+ cluster + 2 S-Adenosyl-L-methionine + 2 Reduced [2Fe-2S] ferredoxin + 8 H+ <=> Enzyme N6-(dihydrolipoyl)lysine + [Fe-S] cluster scaffold protein + 2 Hydrogen sulfide + 4 Fe2+ + 2 L-Methionine + 2 5'-Deoxyadenosine + 2 Oxidized [2Fe-2S] ferredoxin (R12423, EC 2.8.1.8). Catalysed by lipoyl synthase: lipA (C9I28_01375).
3) From the substrate of step 1: Octanoyl-[acp] => [Glycine cleavage system H]-N6-octanoyl-L-lysine. Octanoyl-[acp] + Glycine cleavage system H <=> [Glycine cleavage system H]-N6-octanoyl-L-lysine + Acyl-carrier protein (R12428, EC 2.3.1.181). Catalysed by lipoyl(octanoyl) transferase: C9I28_01380.
4) [Glycine cleavage system H]-N6-octanoyl-L-lysine => Dihydrolipoylprotein. [Glycine cleavage system H]-N6-octanoyl-L-lysine + [Fe-S] cluster scaffold protein carrying a [4Fe-4S]2+ cluster + 2 S-Adenosyl-L-methionine + 2 Reduced [2Fe-2S] ferredoxin + 8 H+ <=> Dihydrolipoylprotein + [Fe-S] cluster scaffold protein + 2 Hydrogen sulfide + 4 Fe2+ + 2 L-Methionine + 2 5'-Deoxyadenosine + 2 Oxidized [2Fe-2S] ferredoxin (R12424, EC 2.8.1.8). Catalysed by lipoyl synthase: lipA.

## Glycine cleavage system (module M00621, partly present)
1) Glycine + Lipoylprotein => [Protein]-S8-aminomethyldihydrolipoyllysine + CO2. Reaction R03425. No gene is listed for this step.
2) [Protein]-S8-aminomethyldihydrolipoyllysine + Tetrahydrofolate <=> Dihydrolipoylprotein + 5,10-Methylenetetrahydrofolate + Ammonia (R04125, EC 2.1.2.10). Catalysed by glycine cleavage system T protein (aminomethyltransferase): gcvT (C9I28_17585).
3) Dihydrolipoylprotein <=> Lipoylprotein. Dihydrolipoylprotein + NAD+ <=> Lipoylprotein + NADH + H+ (R03815, EC 1.8.1.4). Catalysed by dihydrolipoyl dehydrogenase: C9I28_00745, lpdA.
4) From the substrate of step 2: Glycine + Tetrahydrofolate => Ammonia + 5,10-Methylenetetrahydrofolate. Glycine + Tetrahydrofolate + NAD+ <=> 5,10-Methylenetetrahydrofolate + Ammonia + CO2 + NADH + H+ (R01221, EC 1.4.1.27). Catalysed by dihydrolipoyl dehydrogenase: C9I28_00745, lpdA; glycine cleavage system T protein (aminomethyltransferase): gcvT; glycine cleavage system H protein: gcvH (C9I28_17590).

## Further reactions
* 2-Oxoglutarate + Thiamin diphosphate => 3-Carboxy-1-hydroxypropyl-ThPP. 2-Oxoglutarate + Thiamin diphosphate <=> 3-Carboxy-1-hydroxypropyl-ThPP + CO2 (R00621, EC 1.2.4.2). Catalysed by 2-oxoglutarate dehydrogenase E1 component: sucA (C9I28_21335).
* 3-Carboxy-1-hydroxypropyl-ThPP + Enzyme N6-(lipoyl)lysine <=> [Dihydrolipoyllysine-residue succinyltransferase] S-succinyldihydrolipoyllysine + Thiamin diphosphate (R03316, EC 1.2.4.2). Catalysed by 2-oxoglutarate dehydrogenase E1 component: sucA.
* [Dihydrolipoyllysine-residue succinyltransferase] S-glutaryldihydrolipoyllysine => Enzyme N6-(dihydrolipoyl)lysine + Glutaryl-CoA. Glutaryl-CoA + Enzyme N6-(dihydrolipoyl)lysine <=> CoA + [Dihydrolipoyllysine-residue succinyltransferase] S-glutaryldihydrolipoyllysine (R02571, EC 2.3.1.61). Catalysed by 2-oxoglutarate dehydrogenase E2 component (dihydrolipoamide succinyltransferase): C9I28_21330.
* [Dihydrolipoyllysine-residue succinyltransferase] S-succinyldihydrolipoyllysine => Succinyl-CoA + Enzyme N6-(dihydrolipoyl)lysine. Succinyl-CoA + Enzyme N6-(dihydrolipoyl)lysine <=> CoA + [Dihydrolipoyllysine-residue succinyltransferase] S-succinyldihydrolipoyllysine (R02570, EC 2.3.1.61). Catalysed by 2-oxoglutarate dehydrogenase E2 component (dihydrolipoamide succinyltransferase): C9I28_21330.

## Modules complete in this genome
* Pyruvate oxidation, pyruvate => acetyl-CoA (M00307)
* Lipoic acid biosynthesis, plants and bacteria, octanoyl-ACP => dihydrolipoyl-E2/H (M00881)
